Pathway: Nicotinate and nicotinamide metabolism - Capnocytophaga cynodegmi
KEGG pathway ccyn00760
Organism: Capnocytophaga cynodegmi (Prokaryotes > Bacteria > Bacteroidota > Capnocytophaga)
Derived from the reference map by orthology, which does not show that the pathway is active here.
Class: Metabolism > Metabolism of cofactors and vitamins

## Reactions
  Nicotinate D-ribonucleotide <=> Deamino-NAD+. ATP + Nicotinate D-ribonucleotide <=> Diphosphate + Deamino-NAD+ (R03005, EC 2.7.7.18). Catalysed by nicotinate-nucleotide adenylyltransferase: CGC48_01590.
  Deamino-NAD+ => NAD+. ATP + Deamino-NAD+ + Ammonia <=> AMP + Diphosphate + NAD+ (R00189, EC 6.3.1.5). Catalysed by NAD+ synthase: nadE (CGC48_05205).
  Succinate semialdehyde => Succinate. Succinate semialdehyde + NAD+ + H2O <=> Succinate + NADH + H+ (R00713, EC 1.2.1.16). Catalysed by succinate-semialdehyde dehydrogenase / glutarate-semialdehyde dehydrogenase: CGC48_03770.
  Succinate semialdehyde => Succinate. Succinate semialdehyde + NADP+ + H2O <=> Succinate + NADPH + H+ (R00714, EC 1.2.1.16, 1.2.1.79). Catalysed by succinate-semialdehyde dehydrogenase / glutarate-semialdehyde dehydrogenase: CGC48_03770.
  Nicotinate D-ribonucleotide <=> Nicotinate. Nicotinate D-ribonucleotide + Diphosphate + ADP + Orthophosphate <=> Nicotinate + 5-Phospho-alpha-D-ribose 1-diphosphate + ATP + H2O + H+ (R01724, EC 6.3.4.21). Catalysed by nicotinate phosphoribosyltransferase: pncB (CGC48_02505).
  Nicotinate D-ribonucleotide => Nicotinate D-ribonucleoside. Nicotinate D-ribonucleotide + H2O <=> Nicotinate D-ribonucleoside + Orthophosphate (R03346, EC 3.1.3.5). Catalysed by 5'-nucleotidase: CGC48_02585; 5'/3'-nucleotidase: CGC48_02380.
  Nicotinate D-ribonucleoside <=> Nicotinate. Nicotinate D-ribonucleoside + Orthophosphate <=> Nicotinate + alpha-D-Ribose 1-phosphate + H+ (R02295, EC 2.4.2.1). Catalysed by purine-nucleoside phosphorylase: CGC48_09985.
  Nicotinamide => Nicotinate. Nicotinamide + H2O <=> Nicotinate + Ammonia (R01268, EC 3.5.1.19). Catalysed by nicotinamidase/pyrazinamidase: CGC48_03125.
  Nicotinamide D-ribonucleotide <=> NAD+. ATP + Nicotinamide D-ribonucleotide <=> Diphosphate + NAD+ (R00137, EC 2.7.7.18). Catalysed by nicotinate-nucleotide adenylyltransferase: CGC48_01590.
  NAD+ => NADP+. ATP + NAD+ <=> ADP + NADP+ (R00104, EC 2.7.1.23). Catalysed by NAD+ kinase: CGC48_05220.
  NAD+ => Nicotinamide. NAD+ + Histone N6-acetyl-L-lysine + H2O <=> Nicotinamide + Histone-L-lysine + O-Acetyl-ADP-ribose + H+ (R10633, EC 2.3.1.286). Catalysed by NAD-dependent protein deacetylase/lipoamidase: CGC48_00505.
  NAD+ => Nicotinamide. NAD+ + Protein N6-acetyl-L-lysine + H2O <=> Nicotinamide + Protein lysine + O-Acetyl-ADP-ribose + H+ (R10634, EC 2.3.1.286). Catalysed by NAD-dependent protein deacetylase/lipoamidase: CGC48_00505.
  Nicotinamide D-ribonucleotide => Nicotinamide-beta-riboside. Nicotinamide D-ribonucleotide + H2O <=> Nicotinamide-beta-riboside + Orthophosphate (R02323, EC 3.1.3.5). Catalysed by 5'-nucleotidase: CGC48_02585; 5'/3'-nucleotidase: CGC48_02380.
  Nicotinamide-beta-riboside <=> Nicotinamide. Nicotinamide-beta-riboside + Orthophosphate <=> Nicotinamide + alpha-D-Ribose 1-phosphate (R02294, EC 2.4.2.1). Catalysed by purine-nucleoside phosphorylase: CGC48_09985.

## Compounds on the reference map, across all species
NAD+; NADP+; Pyruvate; Succinate; L-Aspartate; Glycerone phosphate; Fumarate; Nicotinamide; Propanoate; Succinate semialdehyde; Nicotinate; 4-Aminobutanoate; Nicotinamide D-ribonucleotide; Nicotine; Deamino-NAD+; 2,3-Dimethylmaleate; 6-Hydroxynicotinate; (S)-6-Hydroxynicotine; 2,5-Dihydroxypyridine; Nicotinate D-ribonucleotide; 6-Hydroxypseudooxynicotine; Maleic acid; Maleamate; Methylitaconate; 1-Methylnicotinamide; 2-Methyleneglutarate; (R)-6-Hydroxynicotine; 2,6-Dihydroxypyridine; Nicotinamide-beta-riboside; 2,3,6-Trihydroxypyridine; (2R,3S)-2,3-Dimethylmalate; Quinolinate; 6-Oxo-1,4,5,6-tetrahydronicotinate; Nicotinurate; Iminoaspartate; Nicotinate D-ribonucleoside; N1-Methyl-2-pyridone-5-carboxamide; N1-Methyl-4-pyridone-5-carboxamide; 1-Methylpyrrolinium; 2,6-Dihydroxynicotinate; 2,6-Dihydroxypseudooxynicotine; 4-Methylaminobutyrate; 2,6-Dihydroxy-N-methylmyosmine; Blue pigment; 2-Formylglutarate; (R)-Nicotine; (S)-2-(Hydroxymethyl)glutarate; N-Formylmaleamic acid; 4-Oxo-1-(3-pyridyl)-1-butanone; 3-Succinoylpyridine; 6-Hydroxy-3-succinoylpyridine; Pseudooxynicotine; 3,3'-Bipyridine-2,2',5,5',6,6'-hexol; N-Methylmyosmine; 5-(6-Hydroxypyridin-3-yl)-1-methyl-3,4-dihydro-2H-pyrrol-1-ium

## Related pathways
  Citrate cycle (TCA cycle); Alanine, aspartate and glutamate metabolism; Tryptophan metabolism; Pyruvate metabolism; C5-Branched dibasic acid metabolism
